Polyketide sugar unit biosynthesis - Sphingobacterium siyangense
KEGG pathway ssiy00523
Organism: Sphingobacterium siyangense (Prokaryotes > Bacteria > Bacteroidota > Sphingobacterium)
Genes are placed on KEGG's reference pathway by orthology. The organism may not use every step.
Class: Metabolism > Metabolism of terpenoids and polyketides

## dTDP-L-Rha biosynthesis, Glc-1P => dTDP-L-Rha (module M00793, complete in this genome)
(1) D-Glucose 1-phosphate => dTDP-glucose. dTTP + D-Glucose 1-phosphate <=> Diphosphate + dTDP-glucose (R02328, EC 2.7.7.24). Catalysed by glucose-1-phosphate thymidylyltransferase: rfbA (JVX97_01855).
(2) dTDP-glucose => dTDP-4-oxo-6-deoxy-D-glucose. dTDP-glucose <=> dTDP-4-oxo-6-deoxy-D-glucose + H2O (R06513, EC 4.2.1.46). Catalysed by dTDP-glucose 4,6-dehydratase: JVX97_01160, rfbB (JVX97_01870), JVX97_02385.
(3) dTDP-4-oxo-6-deoxy-D-glucose <=> dTDP-4-dehydro-beta-L-rhamnose (R06514, EC 5.1.3.13). Catalysed by dTDP-4-dehydrorhamnose 3,5-epimerase: rfbC (JVX97_01865).
(4) dTDP-4-dehydro-beta-L-rhamnose => dTDP-L-rhamnose. dTDP-L-rhamnose + NADP+ <=> dTDP-4-dehydro-beta-L-rhamnose + NADPH + H+ (R02777, EC 1.1.1.133). Catalysed by dTDP-4-dehydrorhamnose reductase: JVX97_27485, rfbD (JVX97_01860).

## Modules complete in this genome
  dTDP-L-Rha biosynthesis, Glc-1P => dTDP-L-Rha (M00793)
